MapMan bin: External stimuli response > light > UV-A/blue light > phototropin-mediated photoperception
Species: Magnolia biondii
Database: MapMan bin assignment (PLAZA 5.0)
Identifier: 26.1.2.2
Parent bin: External stimuli response > light > UV-A/blue light
Child terms with annotated genes: External stimuli response > light > UV-A/blue light > phototropin-mediated photoperception > phototropin photoreceptor (2); External stimuli response > light > UV-A/blue light > phototropin-mediated photoperception > regulator kinase (BLUS) (1); External stimuli response > light > UV-A/blue light > phototropin-mediated photoperception > phototropin signalling factor (PKS) (2); External stimuli response > light > UV-A/blue light > phototropin-mediated photoperception > phototropin signalling factor (RPT2) (1)

External stimuli response > light > UV-A/blue light > phototropin-mediated photoperception > phototropin photoreceptor (2):
- MBI04_g23903_MAGBIO
- MBI14_g14548_MAGBIO

External stimuli response > light > UV-A/blue light > phototropin-mediated photoperception > regulator kinase (BLUS) (1):
MBI07_g36336_MAGBIO

External stimuli response > light > UV-A/blue light > phototropin-mediated photoperception > phototropin signalling factor (PKS) (2):
MBI02_g39064_MAGBIO, MBI05_g08278_MAGBIO

External stimuli response > light > UV-A/blue light > phototropin-mediated photoperception > phototropin signalling factor (RPT2) (1):
- MBI15_g32281_MAGBIO
